Pathway: RNA degradation - Candidatus Accumulibacter cognatus
KEGG pathway acog03018
Organism: Candidatus Accumulibacter cognatus (Prokaryotes > Bacteria > Betaproteobacteria > Accumulibacter)
Derived from the reference map by orthology, which does not show that the pathway is active here.
Only part of this genome's gene assignments is listed here.
Class: Genetic Information Processing > Folding, sorting and degradation

The correct processing, quality control and turnover of cellular RNA molecules are critical to many aspects in the expression of genetic information. In eukaryotes, two major pathways of mRNA decay exist and both pathways are initiated by poly(A) shortening of the mRNA. In the 5' to 3' pathway, this is followed by decapping which then permits the 5' to 3' exonucleolytic degradation of transcripts. In the 3' to 5' pathway, the exosome, a large multisubunit complex, plays a key role. The exosome exists in archaeal cells, too. In bacteria, endoribonuclease E, a key enzyme involved in RNA decay and processing, organizes a protein complex called degradosome. RNase E or R interacts with the phosphate-dependent exoribonuclease polynucleotide phosphorylase, DEAD-box helicases, and additional factors in the RNA-degrading complex.

## Genes
ppk1 (HWD57_06995): polyphosphate kinase [K00937; EC 2.7.4.1]
pnp (HWD57_22610): polyribonucleotide nucleotidyltransferase [K00962; EC 2.7.7.8]
pcnB (HWD57_17285): poly(A) polymerase [K00970; EC 2.7.7.19]
eno (HWD57_13195): enolase 1/2/3 [K01689; EC 4.2.1.11]
eno (HWD57_21710): enolase 1/2/3 [K01689; EC 4.2.1.11]
rho (HWD57_21750): transcription termination factor Rho [K03628]
recQ (HWD57_13115): ATP-dependent DNA helicase RecQ [K03654; EC 5.6.2.4]
hfq (HWD57_16950): host factor-I protein [K03666]
groL (HWD57_21950): chaperonin GroEL [K04077; EC 5.6.1.7]
HWD57_00980: DEAD/DEAH box helicase [K11927; EC 5.6.2.7]
rnr (HWD57_22585): ribonuclease R [K12573; EC 3.1.13.1]
ppk2 (HWD57_05460): polyphosphate kinase [K22468; EC 2.7.4.34]
ppk2 (HWD57_17555): polyphosphate kinase [K22468; EC 2.7.4.34]
ppk2 (HWD57_22455): polyphosphate kinase [K22468; EC 2.7.4.34]
